Glycosaminoglycan degradation - Plectropomus leopardus (leopard coralgrouper)
KEGG pathway plep00531
Organism: Plectropomus leopardus (leopard coralgrouper) (Eukaryotes > Animals > Fishes > other Teleostei)
Derived from the reference map by orthology, which does not show that the pathway is active here.
Class: Metabolism > Glycan biosynthesis and metabolism

[Heparan sulfate degradation (module M00078, complete in this genome)]
Step 1: Heparan sulfate <=> (GlcA)2 (GlcN)1 (GlcNAc)1 (LIdoA)1 (S)4. Heparan sulfate + H2O <=> Heparan sulfate + G13034 (R07811, EC 3.2.1.166, 3.2.1.-). Catalysed by heparanase: hpse (121959693); heparanase 2: hpse2 (121954652).
Step 2: (GlcA)2 (GlcN)1 (GlcNAc)1 (LIdoA)1 (S)4 => (GlcA)2 (GlcN)1 (GlcNAc)1 (LIdoA)1 (S)3. G13034 + H2O <=> G13035 + Sulfate (R07812, EC 3.1.6.13). Catalysed by iduronate 2-sulfatase: ids (121947925).
Step 3: (GlcA)2 (GlcN)1 (GlcNAc)1 (LIdoA)1 (S)3 => (GlcA)2 (GlcN)1 (GlcNAc)1 (S)3. G13035 + H2O <=> G13036 + L-Iduronic acid (R07813, EC 3.2.1.76). Catalysed by L-iduronidase: idua (121944645).
Step 4: (GlcA)2 (GlcN)1 (GlcNAc)1 (S)3 => (GlcA)2 (GlcN)1 (GlcNAc)1 (S)2. G13036 + H2O <=> G13037 + Sulfate (R07814, EC 3.10.1.1). Catalysed by N-sulfoglucosamine sulfohydrolase: sgsh (121941785).
Step 5: (GlcA)2 (GlcN)1 (GlcNAc)1 (S)2 => (GlcA)2 (GlcNAc)2 (S)2. Acetyl-CoA + G13037 <=> CoA + G13038 (R07815, EC 2.3.1.78). Catalysed by heparan-alpha-glucosaminide N-acetyltransferase: hgsnat (121941895), si:dkey-192p21.6 (121955009).
Step 6: (GlcA)2 (GlcNAc)2 (S)2 => (GlcA)2 (GlcNAc)1 (S)2. G13038 + H2O <=> G13039 + N-Acetyl-D-glucosamine (R07816, EC 3.2.1.50). Catalysed by alpha-N-acetylglucosaminidase: naglu (121958484).
Step 7: (GlcA)2 (GlcNAc)1 (S)2 => (GlcA)2 (GlcNAc)1 (S)1. Reaction R07817. No gene is listed for this step.
Step 8: (GlcA)2 (GlcNAc)1 (S)1 => (GlcA)1 (GlcNAc)1 (S)1. Reaction R07818. No gene is listed for this step.
Step 9: (GlcA)1 (GlcNAc)1 (S)1 => (GlcA)1 (GlcNAc)1. G09660 + H2O <=> G02632 + Sulfate (R07819, EC 3.1.6.14). Catalysed by N-acetylglucosamine-6-sulfatase: gnsb (121959862), gnsa (121961267).

[Keratan sulfate degradation (module M00079, complete in this genome)]
Step 1: Keratan sulfate => (Gal)2 (GlcNAc)2 (S)3. Reaction R07805. No gene is listed for this step.
Step 2: (Gal)2 (GlcNAc)2 (S)3 => (Gal)2 (GlcNAc)2 (S)2. G01945 + H2O <=> G01977 + Sulfate (R07806, EC 3.1.6.4). Catalysed by N-acetylgalactosamine-6-sulfatase: galns (121948104).
Step 3: (Gal)2 (GlcNAc)2 (S)2 => (Gal)1 (GlcNAc)2 (S)2. G01977 + H2O <=> G13073 + D-Galactose (R07807, EC 3.2.1.23). Catalysed by beta-galactosidase: glb1 (121966412).
Step 4: (Gal)1 (GlcNAc)2 (S)2 => (Gal)1 (GlcNAc)2 (S)1. G13073 + H2O <=> G13074 + Sulfate (R07808, EC 3.1.6.14). Catalysed by N-acetylglucosamine-6-sulfatase: gnsb, gnsa.
Step 5: (Gal)1 (GlcNAc)2 (S)1 => (Gal)1 (GlcNAc)1 (S)1. G13074 + H2O <=> G01391 + N-Acetyl-D-glucosamine (R07809, EC 3.2.1.52). Catalysed by hexosaminidase: hexa (121950733), hexb (121960163).
  Alternative to steps 4-5: (Gal)1 (GlcNAc)2 (S)2 => (Gal)1 (GlcNAc)1 (S)1. G13073 + H2O <=> G01391 + N-Acetyl-D-glucosamine 6-sulfate (R07810, EC 3.2.1.52). Catalysed by hexosaminidase: hexa, hexb.

[Dermatan sulfate degradation (module M00076, partly present)]
Step 1: Dermatan sulfate => (GalNAc)2 (GlcA)1 (LIdoA)1 (S)3. Reaction R07820. No gene is listed for this step.
Step 2: (GalNAc)2 (GlcA)1 (LIdoA)1 (S)3 => (GalNAc)2 (GlcA)1 (LIdoA)1 (S)2. G13041 + H2O <=> G13042 + Sulfate (R07821, EC 3.1.6.13). Catalysed by iduronate 2-sulfatase: ids.
Step 3: (GalNAc)2 (GlcA)1 (LIdoA)1 (S)2 => (GalNAc)2 (GlcA)1 (S)2. G13042 + H2O <=> G12336 + L-Iduronic acid (R07822, EC 3.2.1.76). Catalysed by L-iduronidase: idua.
Step 4: (GalNAc)2 (GlcA)1 (S)2 => (GalNAc)2 (GlcA)1 (S)1. G12336 + H2O <=> G13043 + Sulfate (R07823, EC 3.1.6.12). Catalysed by arylsulfatase B: arsb (121959498).
Step 5: (GalNAc)2 (GlcA)1 (S)1 => DWA-2. G13043 + H2O <=> DWA-2 + N-Acetylgalactosamine (R07824, EC 3.2.1.35). Catalysed by hyaluronoglucosaminidase: 121938119, hyal3 (121947267), si:dkey-72l14.3 (121947572), hyal4 (121949693), hyal6 (121949695), 121949696, hyal1 (121950021), hyal2a (121958158), hyal2b (121958649), 121961602.

[Further reactions]
  (GalNAc)2 (GlcA)1 (S)2 => DWA-2. G12336 + H2O <=> DWA-2 + N-Acetylgalactosamine 4-sulfate (R07825, EC 3.2.1.35). Catalysed by hyaluronoglucosaminidase: 121938119, hyal3, si:dkey-72l14.3, hyal4, hyal6, 121949696, hyal1, hyal2a, hyal2b, 121961602.
  Hyaluronic acid => (GlcA)2 (GlcNAc)2. Hyaluronic acid + H2O <=> Hyaluronic acid + G00526 (R10905, EC 3.2.1.35). Catalysed by hyaluronoglucosaminidase: 121938119, hyal3, si:dkey-72l14.3, hyal4, hyal6, 121949696, hyal1, hyal2a, hyal2b, 121961602.

[Modules complete in this genome]
  Heparan sulfate degradation (M00078)
  Keratan sulfate degradation (M00079)
